MapMan bin: Cell wall organisation > hemicellulose > xyloglucan > biosynthesis > 1,6-alpha-xylosyltransferase (XXT)
Species: Carica papaya
Database: MapMan bin assignment (PLAZA 5.0)
Identifier: 21.2.1.1.2
Parent bin: Cell wall organisation > hemicellulose > xyloglucan > biosynthesis

Genes assigned to this bin (3):
- Cpa.g.sc103.100
- Cpa.g.sc9.211
- Cpa.g.sc13.296
